Amino acid metabolism > degradation > branched-chain amino acid > leucine > hydroxymethylglutaryl-CoA lyase
Glycine max, MapMan bin assignment (PLAZA 5.0)

Identifier: 4.2.7.5.2
Parent bin: Amino acid metabolism > degradation > branched-chain amino acid > leucine

Genes assigned to this bin (5):
LOC100788349, LOC100791169, LOC100817457, LOC100777073, LOC100801507
